# Citrobacter freundii E11

Carbohydrate-active enzymes of this genome, by CAZy family (locus or protein name [GenBank protein]).
Taxonomy ID: 546
Lineage: cellular organisms; Bacteria; Pseudomonadati; Pseudomonadota; Gammaproteobacteria; Enterobacterales; Enterobacteriaceae; Citrobacter; complex; Citrobacter freundii
Glycoside Hydrolases (GH) in 55 proteins; GlycosylTransferases (GT) in 48 proteins; Carbohydrate Esterases (CE) in 5 proteins; Carbohydrate-Binding Modules (CBM) in 8 proteins

GH1 (4): FR864_00220 [QFI09048.1]; FR864_04415 [QFI09819.1]; FR864_06770 [QFI10252.1]; FR864_05480 [QFI10018.1]
GH2 (3): FR864_03295 (EbgA) [QFI09614.1]; FR864_18890 [QFI12488.1]; FR864_26065 [QFI13953.1]
GH3 (2): FR864_08575 (BglX) [QFI10583.1]; FR864_14715 (NagZ) [QFI11710.1]
GH4 (3): FR864_00070 [QFI09020.1]; FR864_22250 (MelA) [QFI13102.1]; FR864_14025 [QFI11586.1]
GH5 (1): FR864_21760 [QFI13016.1]
GH13 (4): FR864_00885 (MalS) [QFI09165.1]; FR864_09670 (AmyA) [QFI10787.1]; FR864_11380 [QFI11100.1]; FR864_21575 (TreC) [QFI12980.1]
GH18 (1): FR864_14235 [QFI11624.1]
GH23 (4): FR864_06430 (MltF) [QFI10186.1]; FR864_20735 (SltY) [QFI12831.1]; FR864_10720 (EmtA) [QFI10980.1]; FR864_04095 (MltC) [QFI09759.1]
GH23+CBM50+CBM50 (1): FR864_19580 (MltD) [QFI12619.1]
GH24 (4): FR864_09905 [QFI10828.1]; FR864_01160 [QFI09216.1]; FR864_16140 [QFI11977.1]; FR864_13750 [QFI11533.1]
GH31 (2): FR864_20595 [QFI12804.1]; FR864_00390 (YicI) [QFI13517.1]
GH32 (2): FR864_10850 [QFI11003.1]; FR864_21360 [QFI12943.1]
GH37 (2): FR864_10765 [QFI10988.1]; FR864_01175 (TreF) [QFI09218.1]
GH43 (1): FR864_20125 [QFI12714.1]
GH63 (1): FR864_03275 [QFI09610.1]
GH65 (1): FR864_11415 [QFI11107.1]
GH73 (1): FR864_15090 (FlgJ) [QFI11781.1]
GH77 (1): FR864_01700 (MalQ) [QFI09317.1]
GH88 (1): FR864_03665 [QFI09683.1]
GH102 (1): FR864_04970 (MltA) [QFI09920.1]
GH103 (1): FR864_05555 (MltB) [QFI10032.1]
GH105 (1): FR864_10270 [QFI10895.1]
GH127 (1): FR864_00815 [QFI09152.1]
GH154 (1): FR864_03655 [QFI09681.1]
GH186 (2): FR864_15250 (MdoG) [QFI13635.1]; FR864_11775 [QFI11172.1]
GHnc (5): FR864_25780 [QFI13901.1]; FR864_00120 [QFI09029.1]; FR864_26555 (fragment) [QFI14127.1]; FR864_00890 [QFI09166.1]; FR864_15005 (YceG) [QFI11764.1]
GT2 (11): FR864_05880 [QFI10091.1]; FR864_08965 (WcaE) [QFI10657.1]; FR864_04715 [QFI09874.1]; FR864_09645 [QFI10783.1]; FR864_15245 (MdoH) [QFI11809.1]; FR864_00605 [QFI09117.1]; FR864_13615 [QFI11509.1]; FR864_07970 (ArnC) [QFI10468.1]; FR864_00570 [QFI09111.1]; FR864_08945 (WcaA) [QFI10653.1]; FR864_09055 [QFI10675.1]
GT2+GT25 (1): FR864_19375 [QFI12582.1]
GT4 (7): FR864_09040 [QFI10672.1]; FR864_00540 [QFI09105.1]; FR864_09060 [QFI10676.1]; FR864_05885 [QFI10092.1]; FR864_09020 (WcaL) [QFI10668.1]; FR864_08990 (WcaI) [QFI10662.1]; FR864_05890 [QFI10093.1]
GT5 (1): FR864_01660 (GlgA) [QFI09309.1]
GT8 (3): FR864_00560 [QFI09109.1]; FR864_00555 [QFI09108.1]; FR864_00550 [QFI09107.1]
GT9 (3): FR864_00585 (RfaF) [QFI09113.1]; FR864_00580 (RfaC) [QFI09112.1]; FR864_00565 (RfaQ) [QFI09110.1]
GT19 (1): FR864_19725 (LpxB) [QFI12641.1]
GT20 (1): FR864_10175 (OtsA) [QFI10878.1]
GT26 (1): FR864_24115 (RffM) [QFI13437.1]
GT28 (1): FR864_20225 (MurG) [QFI12734.1]
GT30 (1): FR864_00535 [QFI09104.1]
GT35 (2): FR864_01695 (MalP) [QFI09316.1]; FR864_01665 [QFI09310.1]
GT51 (4): FR864_19900 (MrcB) [QFI12674.1]; FR864_02645 (MtgA) [QFI09490.1]; FR864_06645 (PbpC) [QFI10228.1]; FR864_01800 (MrcA) [QFI09335.1]
GT56 (1): FR864_24125 [QFI13439.1]
GT73 (1): FR864_14410 (WaaZ) [QFI11657.1]
GT83 (1): FR864_07955 (ArnT) [QFI10465.1]
GT119 (2): FR864_20230 (FtsW) [QFI12735.1]; FR864_17385 (MrdB) [QFI12201.1]
GT120 (1): FR864_24120 (WzyE) [QFI13438.1]
GT121 (1): FR864_00575 [QFI13520.1]
GT122 (1): FR864_09050 [QFI10674.1]
GTnc (2): FR864_08955 (WcaC) [QFI10655.1]; FR864_19385 [QFI13658.1]
CE4+GH153 (1): FR864_04710 (PgaB) [QFI09873.1]
CE8 (1): FR864_16705 [QFI12084.1]
CE9 (2): FR864_03000 (NagA) [QFI09557.1]; FR864_17215 (NagA) [QFI12174.1]
CE11 (1): FR864_20195 (LpxC) [QFI12728.1]
CBM34+GH13 (1): FR864_18590 (MalZ) [QFI12431.1]
CBM48+GH13 (2): FR864_01650 (GlgX) [QFI09307.1]; FR864_01645 (GlgB) [QFI09306.1]
CBM50 (4): FR864_10365 (MepM) [QFI10914.1]; FR864_04485 [QFI09832.1]; FR864_05285 (NlpD) [QFI09982.1]; FR864_05745 (LysM) [QFI10065.1]